# Protein biosynthesis > translation initiation > pre-initiation complex (PIC) > eIF2 Met-tRNA binding factor complex > eIF2-alpha component

Organism: Arabidopsis thaliana
Source: MapMan bin assignment (Mercator4 X4, Ensembl Plants 39)

Genes assigned to this bin (2):
- AT2G40290 (Eukaryotic translation initiation factor 2 subunit 1)
- EIF2 ALPHA (eukaryotic translation initiation factor 2 alpha subunit)

Identifier: 17.3.1.3.1
Parent bin: Protein biosynthesis > translation initiation > pre-initiation complex (PIC) > eIF2 Met-tRNA binding factor complex
